3,4-dihydroxybenzoate biosynthesis in Teichococcus coralli

Class: Aromatic compound metabolism. Proteins placed by automatic annotation (unreviewed entries).

Sub-pathway: 3,4-dihydroxybenzoate from 3-dehydroquinate
Step 2 of 2: 3-dehydroshikimate dehydratase (EC 4.2.1.118). Genes: E0493_17935 (A0A845BPA2)
  3-dehydroshikimate = 3,4-dihydroxybenzoate + H2O [RHEA:24848]
